Leucine biosynthesis

Organism: Zoysia japonica
Source: Plant Reactome R-ZJA-1119540; GO: L-leucine biosynthetic process (GO:0009098)

Inferred computationally, by protein orthology, from the curated rice pathway; names of forms and residue numbers follow that pathway's proteins.

Part of: Amino acid biosynthesis

Steps, following the curated links (steps without a link are placed after those that make their inputs):

Reaction 1: 2-isopropylmalate synthase
KIV + Ac-CoA + H2O -> 2-isopropylmalate + CoA-SH
Location: cytosol
Catalysed by: Zjn_sc00031.1.g01000.1.sm.mkhc, 2-isopropylmalate synthase activity (EC 2.3.3.13)
Where:
  KIV = 3-methyl-2-oxobutanoate
  Ac-CoA = acetyl-CoA(4-)
  2-isopropylmalate = (2S)-2-isopropylmalate(2-)
  CoA-SH = coenzyme A(4-)
Follows, from another pathway: dihydroxy-acid dehydratase (in Valine biosynthesis)
Leads to: step 2

Reaction 2: 3-isopropylmalate dehydratase
2-isopropylmalate -> 3-isopropylmalate
Location: cytosol
Catalysed by: 3-isopropylmalate dehydratase, 3-isopropylmalate dehydratase activity (EC 4.2.1.33)
Where:
  3-isopropylmalate = (2R,3S)-3-isopropylmalate(2-)
  3-isopropylmalate dehydratase = any of Homologues of aconitate hydratase 1 (LOC_OS08G09200.1), Zjn_sc00152.1.g01010.1.sm.mkhc, Zjn_sc00022.1.g06730.1.sm.mkhc
  Homologues of aconitate hydratase 1 (LOC_OS08G09200.1) = any of Zjn_sc00002.1.g15250.1.sm.mkhc, Zjn_sc00003.1.g13110.1.sm.mkhc
Leads to: step 3

Reaction 3: 3-isopropylmalate dehydrogenase
3-isopropylmalate + NAD+ -> 2-isopropyl-3-oxosuccinate + NADH + H+
Location: cytosol
Catalysed by: 3-isopropylmalate dehydrogenase [mitochondrial matrix], 3-isopropylmalate dehydrogenase activity (EC 1.1.1.85)
Where:
  2-isopropyl-3-oxosuccinate = (2S)-2-isopropyl-3-oxosuccinate(2-)
  3-isopropylmalate dehydrogenase = any of Homologues of IDH (NAD) r2 (LOC_OS04G40310.1, Zjn_sc00043.1.g02860.1.sm.mkhc
  Homologues of IDH (NAD) r2 (LOC_OS04G40310.1 = any of Zjn_sc00017.1.g01640.1.sm.mkhc, Zjn_sc00006.1.g00630.1.am.mkhc, Zjn_sc00026.1.g02430.1.sm.mkhc, Zjn_sc00056.1.g00470.1.am.mkhc

Reaction 4: Branched-chain amino acid aminotransferase
KIC + L-Glu -> L-Leu + 2OG
Location: cytosol
Catalysed by: Homologues of aminotransferase domain containing protein (LOC_OS04G47190.1), branched-chain-amino-acid:2-oxoglutarate transaminase activity (EC 2.6.1.42)
Where:
  KIC = 4-methyl-2-oxopentanoate
  L-Glu = L-glutamate(1-)
  L-Leu = L-leucine zwitterion
  2OG = 2-oxoglutarate(2-)
  Homologues of aminotransferase domain containing protein (LOC_OS04G47190.1) = any of Zjn_sc00003.1.g07440.1.sm.mkhc, Zjn_sc00002.1.g09450.1.sm.mkhc, Zjn_sc00002.1.g17400.1.sm.mkhc, Zjn_sc00102.1.g00580.1.am.mkhc

Genes (14): Zjn_sc00002.1.g09450.1.sm.mkhc, Zjn_sc00002.1.g15250.1.sm.mkhc, Zjn_sc00002.1.g17400.1.sm.mkhc, Zjn_sc00003.1.g07440.1.sm.mkhc, Zjn_sc00003.1.g13110.1.sm.mkhc, Zjn_sc00006.1.g00630.1.am.mkhc, Zjn_sc00017.1.g01640.1.sm.mkhc, Zjn_sc00022.1.g06730.1.sm.mkhc, Zjn_sc00026.1.g02430.1.sm.mkhc, Zjn_sc00031.1.g01000.1.sm.mkhc, Zjn_sc00043.1.g02860.1.sm.mkhc, Zjn_sc00056.1.g00470.1.am.mkhc, Zjn_sc00102.1.g00580.1.am.mkhc, Zjn_sc00152.1.g01010.1.sm.mkhc